Pathway: Virion - Ebolavirus, Lyssavirus and Morbillivirus - Lipotes vexillifer (Yangtze River dolphin)
KEGG pathway lve03265
Organism: Lipotes vexillifer (Yangtze River dolphin) (Eukaryotes > Animals > Mammals > Artiodactyla)
The steps and any description are KEGG's general ones. This genome's genes are matched to them by orthology.
Class: Genetic Information Processing > Information processing in viruses

Genes:
NGFR (103076750): tumor necrosis factor receptor superfamily member 16 [K02583]
CHRNA1 (103088163): nicotinic acetylcholine receptor alpha-1 [K04803]
NCAM1 (103068880): neural cell adhesion molecule 1 isoform X1 [K06491]
NCAM2 (103072718): neural cell adhesion molecule 2-like [K06491]
SLAMF1 (103077503): signaling lymphocytic activation molecule family member 1 [K06536]
103080868: CD209 antigen-like protein 2-like [K06563]
NECTIN4 (103080632): poliovirus receptor-related 4 [K06593]
ASGR1 (103076641): asialoglycoprotein receptor 1 [K10063]
NPC1 (103085029): Niemann-Pick C1 protein [K12385]
FCGR2B (103088736): low affinity immunoglobulin gamma Fc region receptor II-like [K12560]
